MapMan bin: Cytoskeleton organisation > microfilament network > actin polymerisation > formin actin filament elongation factor activities
Species: Brassica napus
Database: MapMan bin assignment (PLAZA 5.0)
Identifier: 20.2.2.6
Parent bin: Cytoskeleton organisation > microfilament network > actin polymerisation
Child terms with annotated genes: Cytoskeleton organisation > microfilament network > actin polymerisation > formin actin filament elongation factor activities > group-I formin (36); Cytoskeleton organisation > microfilament network > actin polymerisation > formin actin filament elongation factor activities > group-II formin (16)

Cytoskeleton organisation > microfilament network > actin polymerisation > formin actin filament elongation factor activities > group-I formin (36):
- A01p22330
- A01p28930
- A02p44170
- A03p14500
- A03p24490
- A03p34140
- A03p44210
- A03p66040
- A05p04010
- A05p17070
- A05p40670
- A06p32930
- A06p39220
- A07p36620
- A09p40730
- A10p11910
- C01p22030
- C01p27880
- C01p36610
- C02p64450
- C03p16950
- C03p16970
- C03p29190
- C03p41520
- C03p54590
- C03p59540
- C04p04760
- C04p26570
- C05p23300
- C05p51380
- C05p59780
- C05p61780
- C06p16480
- C06p44020
- C07p39120
- C09p45010

Cytoskeleton organisation > microfilament network > actin polymerisation > formin actin filament elongation factor activities > group-II formin (16):
A02p07910, A03p03450, A08p10390, A09p34550, A09p55950, A10p16040, A10p28730, A10p28740, C02p03270, C02p13550, C03p03870, C05p31000, C08p38930, C09p50050, C09p69060, C09p69070
